Organism: Colletotrichum nymphaeae SA-01. Proteins placed by automatic annotation (unreviewed entries).

Member: glycogen(starch) synthase (EC 2.4.1.11). Genes: CNYM01_05934 (A0A135UNG4)
  [(1->4)-alpha-D-glucosyl](n) + UDP-alpha-D-glucose = [(1->4)-alpha-D-glucosyl](n+1) + UDP + H(+) [RHEA:18549]
Other members. Genes: CNYM01_02956 (A0A135S3Q1), CNYM01_03928 (A0A135T2F7)

Pathway: glycogen biosynthesis (glycan biosynthesis) in Colletotrichum nymphaeae SA-01.
